EMBL GEMs Desulfurobacterium atlanticum DSM 15668: Nucleotide Salvage Pathway
Organism: Desulfurobacterium atlanticum DSM 15668
79 reactions and 37 genes.
The model file names no subsystems; reactions are grouped by the subsystem or pathway that their identifiers have in BiGG, VMH, KEGG or MetaCyc, so a group may be only a fragment of its pathway.

1. Adenylate kinase, EC 2.7.4.3
   AMP + ATP <-> 2 ADP  (cytosol)
   Genes: WP_089323148.1 or WP_089323406.1

2. Adentylate kinase (GTP), EC 2.7.4.4
   AMP + GTP <-> ADP + GDP  (cytosol)
   Genes: WP_089323406.1

3. Adenylate cyclase, EC 4.6.1.1
   ATP -> CAMP + Diphosphate  (cytosol)

4. 3',5'-cyclic-nucleotide phosphodiesterase, EC 3.1.4.53
   CAMP + H2O -> AMP + H+  (cytosol)
   Genes: WP_089322789.1 or WP_089323705.1

5. Ap4A synthetase, EC 2.7.7
   2 ATP + H+ -> P1,P4-Bis(5'-adenosyl) tetraphosphate + Diphosphate  (cytosol)
   Genes: WP_089323138.1

6. Ap4A hydrolase, EC 3.6.1.41
   P1,P4-Bis(5'-adenosyl) tetraphosphate + H2O -> 2 ADP + 2 H+  (cytosol)
   Genes: WP_089323752.1

7. ATP amine hydrolysis (spontaneous), EC 3.5.4.18
   ATP + H+ + H2O -> ITP + Ammonium  (cytosol)
   Genes: none (spontaneous)

8. Adentylate kinase (ITP)
   AMP + ITP <-> ADP + IDP  (cytosol)
   Genes: WP_089323406.1

9. Nucleoside triphosphate pyrophosphorylase (itp), EC 3.6.1.8
   H2O + ITP -> H+ + IMP + Diphosphate  (cytosol)
   Genes: WP_089322316.1 or WP_089323037.1

10. Cytosine deaminase, EC 3.5.4.1
   Cytosine + H+ + H2O -> Ammonium + Uracil  (cytosol)
   Genes: WP_089323237.1

11. Deoxyuridine phosphorylase, EC 2.4.2.4
   Deoxyuridine + Phosphate <-> 2-Deoxy-D-ribose 1-phosphate + Uracil  (cytosol)
   Genes: WP_089322947.1 or WP_089323675.1

12. Purine-nucleoside phosphorylase (Deoxyadenosine), EC 2.4.2.1
   Deoxyadenosine + Phosphate <-> 2-Deoxy-D-ribose 1-phosphate + Adenine  (cytosol)
   Genes: WP_089323675.1

13. Purine-nucleoside phosphorylase (Deoxyguanosine), EC 2.4.2.4
   Deoxyguanosine + Phosphate <-> 2-Deoxy-D-ribose 1-phosphate + Guanine  (cytosol)
   Genes: WP_089323675.1

14. Purine-nucleoside phosphorylase (Deoxyinosine), EC 2.4.2.4
   Deoxyinosine + Phosphate <-> 2-Deoxy-D-ribose 1-phosphate + Hypoxanthine  (cytosol)
   Genes: WP_089323675.1

15. Thymidine phosphorylase, EC 2.4.2.4
   Phosphate + Thymidine <-> 2-Deoxy-D-ribose 1-phosphate + Thymine  (cytosol)
   Genes: WP_089322947.1

16. Hypoxanthine phosphoribosyltransferase (Hypoxanthine), EC 2.4.2.8
   Hypoxanthine + 5-Phospho-alpha-D-ribose 1-diphosphate -> IMP + Diphosphate  (cytosol)
   Genes: WP_089323231.1

17. Purine-nucleoside phosphorylase (Inosine), EC 2.4.2.15
   Inosine + Phosphate <-> Hypoxanthine + Alpha-D-Ribose 1-phosphate  (cytosol)
   Genes: WP_089323675.1

18. Purine-nucleoside phosphorylase (Adenosine), EC 2.4.2.1
   Adenosine + Phosphate <-> Adenine + Alpha-D-Ribose 1-phosphate  (cytosol)
   Genes: WP_089323675.1

19. Adenine phosphoribosyltransferase, EC 2.4.2.8
   Adenine + 5-Phospho-alpha-D-ribose 1-diphosphate -> AMP + Diphosphate  (cytosol)
   Genes: WP_089323451.1

20. Purine-nucleoside phosphorylase (Guanosine), EC 2.4.2.15
   Guanosine + Phosphate <-> Guanine + Alpha-D-Ribose 1-phosphate  (cytosol)
   Genes: WP_089323675.1

21. Guanine deaminase, EC 3.5.4.3
   Guanine + H+ + H2O -> Ammonium + Xanthine  (cytosol)
   Genes: WP_089322051.1

22. Purine-nucleoside phosphorylase (Xanthosine), EC 2.4.2.1
   Phosphate + Xanthosine <-> Alpha-D-Ribose 1-phosphate + Xanthine  (cytosol)
   Genes: WP_089323675.1

23. Pyrimidine-nucleoside phosphorylase (uracil), EC 2.4.2.3
   Phosphate + Uridine <-> Alpha-D-Ribose 1-phosphate + Uracil  (cytosol)
   Genes: WP_089322947.1

24. Uracil phosphoribosyltransferase, EC 2.4.2.9
   5-Phospho-alpha-D-ribose 1-diphosphate + Uracil -> Diphosphate + UMP  (cytosol)
   Genes: WP_089322479.1

25. 5'-nucleotidase (UMP), EC 3.1.3.5
   H2O + UMP -> Phosphate + Uridine  (cytosol)
   Genes: WP_089323124.1

26. UMP kinase, EC 2.7.4.4
   ATP + UMP <-> ADP + UDP  (cytosol)
   Genes: WP_089322899.1 or WP_089323100.1

27. Xanthine phosphoribosyltransferase, EC 2.4.2.8
   5-Phospho-alpha-D-ribose 1-diphosphate + Xanthine -> Diphosphate + Xanthosine 5'-phosphate  (cytosol)
   Genes: WP_089323231.1

28. 5'-nucleotidase (XMP), EC 3.1.3.5
   H2O + Xanthosine 5'-phosphate -> Phosphate + Xanthosine  (cytosol)
   Genes: WP_089323124.1

29. Guanine phosphoribosyltransferase, EC 2.4.2.8
   Guanine + 5-Phospho-alpha-D-ribose 1-diphosphate -> GMP + Diphosphate  (cytosol)
   Genes: WP_089323231.1

30. Guanylate kinase (GMP:ATP), EC 2.7.4.8
   ATP + GMP <-> ADP + GDP  (cytosol)
   Genes: WP_089323227.1

31. 5'-nucleotidase (GMP), EC 3.1.3.5
   GMP + H2O -> Guanosine + Phosphate  (cytosol)
   Genes: WP_089323124.1

32. Cytidylate kinase (CMP), EC 2.7.4.25
   ATP + CMP <-> ADP + CDP  (cytosol)
   Genes: WP_089322899.1 or WP_089323100.1

33. Nucleoside-diphosphate kinase (ATP:CDP), EC 2.7.4.6
   ATP + CDP <-> ADP + CTP  (cytosol)
   Genes: WP_089322416.1

34. Nucleoside triphosphate pyrophosphorylase (ctp), EC 3.6.1.8
   CTP + H2O -> CMP + H+ + Diphosphate  (cytosol)
   Genes: WP_089322316.1

35. Pyruvate kinase(4), EC 2.7.1.40
   CDP + H+ + Phosphoenolpyruvate -> CTP + Pyruvate  (cytosol)
   Genes: WP_089322110.1

36. Ribonucleoside-diphosphate reductase (CDP), EC 1.17.4.1
   CDP + Reduced thioredoxin -> DCDP + H2O + Oxidized thioredoxin  (cytosol)

37. Cytidylate kinase (dCMP), EC 2.7.4.25
   ATP + DCMP <-> ADP + DCDP  (cytosol)
   Genes: WP_089322899.1 or WP_089323100.1

38. Nucleoside-diphosphate kinase (ATP:dCDP), EC 2.7.4.6
   ATP + DCDP <-> ADP + DCTP  (cytosol)
   Genes: WP_089322416.1

39. Nucleoside triphosphate pyrophosphorylase (dctp), EC 3.6.1.65
   DCTP + H2O -> DCMP + H+ + Diphosphate  (cytosol)
   Genes: WP_089322316.1

40. 5'-nucleotidase (dCMP), EC 3.1.3.89
   DCMP + H2O -> Deoxycytidine + Phosphate  (cytosol)
   Genes: WP_089323124.1

41. Deoxycytidine deaminase, EC 3.5.4.5
   Deoxycytidine + H+ + H2O -> Deoxyuridine + Ammonium  (cytosol)
   Genes: WP_089322406.1

42. Diguanylate cyclase
   2 GTP -> 2 Diphosphate + Cyclic diguanosine monophosphate  (cytosol)
   Genes: WP_089322512.1 or WP_089322649.1 or WP_089322683.1 or WP_089323052.1 or WP_089323125.1 or WP_089323281.1 or WP_089323518.1 or WP_089323639.1 or WP_089323705.1 or WP_089323745.1

43. GTP amine hydrolysis (spontaneous)
   GTP + H+ + H2O -> Ammonium + XTP  (cytosol)
   Genes: none (spontaneous)

44. Nucleoside triphosphate pyrophosphorylase (xtp), EC 3.6.1.66
   H2O + XTP -> H+ + Diphosphate + Xanthosine 5'-phosphate  (cytosol)
   Genes: WP_089323037.1

45. Insosine kinase, EC 2.7.1.73
   ATP + Inosine -> ADP + H+ + IMP  (cytosol)

46. Linear diguanylate phosphodiesterase
   H2O + 5-Phosphoguanylyl(3->5)guanosine -> 2 GMP + H+  (cytosol)

47. Nucleoside-diphosphate kinase (ATP:GDP), EC 2.7.4.6
   ATP + GDP <-> ADP + GTP  (cytosol)
   Genes: WP_089322416.1

48. Nucleoside-diphosphate kinase (ATP:UDP), EC 2.7.4.6
   ATP + UDP <-> ADP + UTP  (cytosol)
   Genes: WP_089322416.1

49. Nucleoside triphosphate pyrophosphorylase (utp), EC 3.6.1.8
   H2O + UTP -> H+ + Diphosphate + UMP  (cytosol)
   Genes: WP_089322316.1

50. Nicotinate-nucleotide adenylyltransferase, EC 2.7.7.18
   ATP + H+ + Nicotinate D-ribonucleotide <-> Deamino-NAD+ + Diphosphate  (cytosol)
   Genes: WP_089323604.1

51. 5'-nucleotidase (CMP), EC 3.1.3.91
   CMP + H2O -> Cytidine + Phosphate  (cytosol)
   Genes: WP_089323124.1

52. Cytidine deaminase, EC 3.5.4.5
   Cytidine + H+ + H2O -> Ammonium + Uridine  (cytosol)
   Genes: WP_089322406.1

53. 5'-nucleotidase (AMP), EC 3.1.3.5
   AMP + H2O -> Adenosine + Phosphate  (cytosol)
   Genes: WP_089323124.1

54. Adenosine kinase, EC 2.7.1.74
   Adenosine + ATP -> ADP + AMP + H+  (cytosol)
   Genes: WP_089323406.1

55. Nucleoside triphosphate pyrophosphorylase (gtp), EC 3.6.1.8
   GTP + H2O -> GMP + H+ + Diphosphate  (cytosol)
   Genes: WP_089322316.1 or WP_089323757.1

56. Nucleoside triphosphate pyrophosphorylase (atp), EC 3.6.1.8
   ATP + H2O -> AMP + H+ + Diphosphate  (cytosol)
   Genes: WP_089322316.1

57. Pyruvate kinase(2), EC 2.7.1.40
   H+ + Phosphoenolpyruvate + UDP -> Pyruvate + UTP  (cytosol)
   Genes: WP_089322110.1

58. Pyruvate kinase(3), EC 2.7.1.40
   GDP + H+ + Phosphoenolpyruvate -> GTP + Pyruvate  (cytosol)
   Genes: WP_089322110.1

59. Ribonucleoside triphosphate reductase  ATP, EC 1.17.4.2
   ATP + Reduced thioredoxin -> DATP + H2O + Oxidized thioredoxin  (cytosol)

60. DATP amine hydrolysis (spontaneous)
   DATP + H+ + H2O -> DITP + Ammonium  (cytosol)
   Genes: none (spontaneous)

61. Nucleoside triphosphate pyrophosphorylase (ditp), EC 3.6.1.66
   DITP + H2O -> DIMP + H+ + Diphosphate  (cytosol)
   Genes: WP_089322316.1 or WP_089323037.1

62. 5'-nucleotidase (dIMP)
   DIMP + H2O -> Deoxyinosine + Phosphate  (cytosol)

63. Nucleoside-diphosphate kinase (ATP:dADP), EC 2.7.4.6
   ATP + DADP <-> ADP + DATP  (cytosol)
   Genes: WP_089322416.1

64. Nucleoside triphosphate pyrophosphorylase (datp), EC 3.6.1.19
   DATP + H2O -> DAMP + H+ + Diphosphate  (cytosol)
   Genes: WP_089322316.1

65. Deoxyadenylate kinase, EC 2.7.4.3
   ATP + DAMP <-> ADP + DADP  (cytosol)
   Genes: WP_089322052.1 or WP_089323148.1 or WP_089323406.1

66. 5'-nucleotidase (dAMP), EC 3.1.3.89
   DAMP + H2O -> Deoxyadenosine + Phosphate  (cytosol)
   Genes: WP_089323124.1

67. Deoxyguanylate kinase (dGMP:ATP), EC 2.7.4.8
   ATP + DGMP <-> ADP + DGDP  (cytosol)
   Genes: WP_089323227.1

68. Nucleoside-diphosphate kinase (ATP:dGDP), EC 2.7.4.6
   ATP + DGDP <-> ADP + DGTP  (cytosol)
   Genes: WP_089322416.1

69. Nucleoside triphosphate pyrophosphorylase (dgtp), EC 3.6.1.19
   DGTP + H2O -> DGMP + H+ + Diphosphate  (cytosol)
   Genes: WP_089322316.1 or WP_089323757.1

70. 5'-nucleotidase (dGMP), EC 3.1.3.89
   DGMP + H2O -> Deoxyguanosine + Phosphate  (cytosol)
   Genes: WP_089323124.1

71. DTMP kinase, EC 2.7.4.9
   ATP + DTMP <-> ADP + DTDP  (cytosol)
   Genes: WP_089323489.1

72. Nucleoside-diphosphate kinase (ATP:dTDP), EC 2.7.4.6
   ATP + DTDP <-> ADP + DTTP  (cytosol)
   Genes: WP_089322416.1

73. Nucleoside triphosphate pyrophosphorylase (dttp), EC 3.6.1.19
   DTTP + H2O -> DTMP + H+ + Diphosphate  (cytosol)
   Genes: WP_089322316.1

74. 5'-nucleotidase (dTMP), EC 3.1.3.89
   DTMP + H2O -> Phosphate + Thymidine  (cytosol)
   Genes: WP_089323124.1

75. DUTP diphosphatase, EC 3.6.1.23
   DUTP + H2O -> DUMP + H+ + Diphosphate  (cytosol)
   Genes: WP_089322316.1 or WP_089322491.1

76. 5'-nucleotidase (dUMP), EC 3.1.3.89
   DUMP + H2O -> Deoxyuridine + Phosphate  (cytosol)
   Genes: WP_089323124.1

77. Thymidylate synthase, EC 2.1.1.45
   DUMP + 5,10-Methylenetetrahydrofolate -> 7,8-Dihydrofolate + DTMP  (cytosol)
   Genes: WP_089323368.1

78. Uridylate kinase (dUMP), EC 2.7.4.9
   ATP + DUMP <-> ADP + DUDP  (cytosol)
   Genes: WP_089322899.1 or WP_089323100.1

79. Nucleoside-diphosphate kinase (ATP:dUDP), EC 2.7.4.6
   ATP + DUDP <-> ADP + DUTP  (cytosol)
   Genes: WP_089322416.1

Genes: WP_089323148.1, WP_089323406.1, WP_089323451.1, WP_089323752.1, WP_089323138.1, WP_089323237.1, WP_089322406.1, WP_089322899.1, WP_089323100.1, WP_089322052.1, WP_089323227.1, WP_089322512.1, WP_089322649.1, WP_089322683.1, WP_089323052.1, WP_089323125.1, WP_089323281.1, WP_089323518.1, WP_089323639.1, WP_089323705.1, WP_089323745.1, WP_089323489.1, WP_089322947.1, WP_089323675.1, WP_089322316.1, WP_089322491.1, WP_089322051.1, WP_089323231.1, WP_089322416.1, WP_089323604.1, WP_089323124.1, WP_089323757.1, WP_089323037.1, WP_089322789.1, WP_089322110.1, WP_089323368.1, WP_089322479.1